AGORA2 Campylobacter gracilis RM3268: Glyoxylate and dicarboxylate metabolism
Organism: Campylobacter gracilis RM3268
5 reactions and 8 genes.

1. Formate Dehydrogenase, EC 1.2.1.2
   Formate + NAD+ → CO2 + NADH  (cytosol)
   Genes: g.2260.peg.975

2. Glycerate Kinase, EC 2.7.1.165, 2.7.1.31
   ATP + D-glycerate → D-Glycerate 2-phosphate + ADP + H+  (cytosol)
   Genes: g.2260.peg.73

3. Phosphoglycolate Phosphatase, EC 3.1.3.18
   2-phosphonatoglycolate(3-) + H2O → glycolate + phosphate  (cytosol)
   Genes: g.2260.peg.2624

4. Glycolate oxidase, EC 1.1.3.15
   glycolate + O2 → glyoxylate + Hydrogen peroxide  (cytosol)
   Genes: g.2260.peg.561

5. L(+)-tartrate dehydratase, EC 4.2.1.32
   L-tartrate → H2O + Oxaloacetate  (cytosol)
   Genes: (g.2260.peg.615 or g.2260.peg.234) or (g.2260.peg.528 or g.2260.peg.278)